A KEGG organism pathway
Organism: Christiangramia sp. OXR-203 (Prokaryotes > Bacteria > Bacteroidota > Christiangramia)
Genes are placed on KEGG's reference pathway by orthology. The organism may not use every step.
Only part of this genome's gene assignments is listed here.

Genes
- groL (T8I65_14825): chaperonin GroEL [K04077; EC 5.6.1.7]

This pathway is Integrated stress response (ISR) signaling pathway - Christiangramia sp. OXR-203.
KEGG pathway chrn04156
Class: Cellular Processes > Cell growth and death
